DTDP-L-rhamnose biosynthesis in Micromonospora yangpuensis

Class: Carbohydrate biosynthesis. Proteins placed by automatic annotation (unreviewed entries).

Other members. Genes: GA0070617_4501 (A0A1C6V3R4)
